One subsystem of iMB155 (Luthey-Schulten-Lab/Minimal_Cell), a genome-scale metabolic model of synthetic bacterium JCVI-Syn3A: 5 reactions and 3 genes.
The model file names no subsystems; reactions are grouped by the subsystem or pathway that their identifiers have in BiGG, VMH, KEGG or MetaCyc, so a group may be only a fragment of its pathway.

1. Transaldolase, EC 2.2.1.2
   D-Erythrose 4-phosphate + D-Fructose 6-phosphate <-> Glyceraldehyde 3-phosphate + Sedoheptulose 7-phosphate  (cytosol)

2. Transketolase, EC 2.2.1.1
   Glyceraldehyde 3-phosphate + Sedoheptulose 7-phosphate <-> D-ribose 5-phosphate + D-Xylulose 5-phosphate  (cytosol)
   Genes: MMSYN1_0316

3. Ribose-5-phosphate isomerase, EC 5.3.1.6
   D-Ribulose 5-phosphate <-> D-ribose 5-phosphate  (cytosol)
   Genes: MMSYN1_0800

4. Transketolase, EC 2.2.1.1
   D-Fructose 6-phosphate + Glyceraldehyde 3-phosphate <-> D-Erythrose 4-phosphate + D-Xylulose 5-phosphate  (cytosol)
   Genes: MMSYN1_0316

5. Ribulose 5-phosphate 3-epimerase, EC 5.1.3.1
   D-Xylulose 5-phosphate <-> D-Ribulose 5-phosphate  (cytosol)
   Genes: MMSYN1_0262

Genes: MMSYN1_0316, MMSYN1_0262, MMSYN1_0800

Subsystem: Pentose phosphate pathway